2755382.3 (emmamglass/ProbioticsAndWomensHealth): Monoterpenoid biosynthesis
Organism: Nocardia huaxiensis
6 reactions and 3 genes.
The model file names no subsystems; reactions are grouped by the subsystem or pathway that their identifiers have in BiGG, VMH, KEGG or MetaCyc, so a group may be only a fragment of its pathway.
Gene identifiers with a prefix, such as sur:STAUR_6105, appear to be sequence matches in KEGG and can belong to other species.

1. (-)-Limonene,NADPH:oxygen oxidoreductase (6-hydroxylating), EC 1.14.13.48
   NADPH + O2 + H+ + Limonene -> (-)-trans-Carveol + H2O + NADP  (cytosol)
   Genes: ag:AAC25032

2. Carveol Dehydrogenase, EC 1.1.1.243
   NADP + (-)-trans-Carveol <-> Carvol + NADPH + H+  (cytosol)
   Genes: ag:AAC25032

3. (-)-Limonene,NADPH:oxygen oxidoreductase (7-hydroxylating), EC 1.14.13.49
   NADPH + O2 + H+ + Limonene -> Perillyl alcohol + H2O + NADP  (cytosol)
   Genes: ag:AAC25032

4. (+)-linalool,NADH:oxygen oxidoreductase (8-hydroxylating), EC 1.14.13.151
   (+)-Linalool + NADH + O2 + H+ -> (E)-3,7-Dimethylocta-1,6-diene-3,8-diol + H2O + NAD  (cytosol)
   Genes: sur:STAUR_6105 or pla:Plav_0029

5. 8-hydroxylinalool,NADH:oxygen 8-oxidoreductase, EC 1.14.13.-, 1.14.13.151
   NADH + O2 + H+ + (E)-3,7-Dimethylocta-1,6-diene-3,8-diol -> (2E)-6-hydroxy-2,6-dimethylocta-2,7-dienal + 2 H2O + NAD  (cytosol)
   Genes: sur:STAUR_6105 or pla:Plav_0029

6. (-)-linalool,NADH:oxygen oxidoreductase (8-hydroxylating), EC 1.14.13.151
   (-)-3,7-dimethyl-1,6-octadien-3-ol + NADH + O2 + H+ -> H2O + NAD + (E)-3,7-Dimethylocta-1,6-diene-3,8-diol  (cytosol)
   Genes: sur:STAUR_6105 or pla:Plav_0029